Glutamate metabolism in Orrella dioscoreae
Subsystem of EMBL GEMs Orrella dioscoreae, a genome-scale metabolic model of Orrella dioscoreae. It holds 6 reactions and 6 genes.
The model file names no subsystems; reactions are grouped by the subsystem or pathway that their identifiers have in BiGG, VMH, KEGG or MetaCyc, so a group may be only a fragment of its pathway.

reaction | equation | compartment | EC | gene rule | PMID
GLUNpp: Glutaminase | L-Glutamine + H2O → L-Glutamate + Ammonium | periplasm | 6.3.5.5 | WP_067758361.1 | -
GLNS: Glutamine synthetase | ATP + L-Glutamate + Ammonium → ADP + L-Glutamine + H+ + Phosphate | cytosol | 6.3.1.2 | WP_067749276.1 | -
GLUN: Glutaminase | L-Glutamine + H2O → L-Glutamate + Ammonium | cytosol | 6.3.5.5 | WP_067758361.1 | -
GLUDxi: Glutamate dehydrogenase  NAD | L-Glutamate + H2O + NAD+ → 2-Oxoglutarate + H+ + NADH + Ammonium | cytosol | 1.4.1.4 | WP_067749388.1 or WP_067750759.1 | -
GLUDy: Glutamate dehydrogenase (NADP) | L-Glutamate + H2O + NADP+ ⇌ 2-Oxoglutarate + H+ + NADPH + Ammonium | cytosol | 1.4.1.4 | WP_067749388.1 or WP_067750759.1 | -
GLUSy: Glutamate synthase (NADPH) | 2-Oxoglutarate + L-Glutamine + H+ + NADPH → 2 L-Glutamate + NADP+ | cytosol | 1.4.1.13 | WP_067755858.1 and WP_067755861.1 | -

Genes: WP_067749276.1, WP_067749388.1, WP_067750759.1, WP_067758361.1, WP_067755858.1, WP_067755861.1